L-phenylalanine degradation in Shewanella violacea DSS12

Class: Amino-acid degradation. Proteins placed by automatic annotation (unreviewed entries).

Sub-pathway: acetoacetate and fumarate from L-phenylalanine
Step 1 of 6: phenylalanine 4-monooxygenase (EC 1.14.16.1). Genes: phhA (SVI_1532, D4ZIK4)
  (6R)-L-erythro-5,6,7,8-tetrahydrobiopterin + L-phenylalanine + O2 = (4aS,6R)-4a-hydroxy-L-erythro-5,6,7,8-tetrahydrobiopterin + L-tyrosine [RHEA:20273]
